ZSCAN20
Organism: Homo sapiens
Evidence: text mining, prediction, high-throughput screens or automatic expansion of pathway diagrams; not curated as such by hand
Identifier: P17040
Protein name: Zinc finger and SCAN domain-containing protein 20

Text-mined or predicted regulation:
- Transcription factors without a cited paper, each regulates transcription of ZSCAN20: CEBPZ, THAP11 [ReMap, DoRothEA confidence D]; CTCF, ESR1, ETS1, FOS, STAT1, TFAP2C [PAZAR, DoRothEA confidence D]